CTP biosynthesis via salvage pathway in Penicillium steckii

Class: Pyrimidine metabolism. Proteins placed by automatic annotation (unreviewed entries).

Sub-pathway: CTP from cytidine
Step 1 of 3: uridine/cytidine kinase (EC 2.7.1.48). Genes: PENSTE_c016G03411 (A0A1V6SYJ2)
  uridine + ATP = UMP + ADP + H(+) [RHEA:16825]
  cytidine + ATP = CMP + ADP + H(+) [RHEA:24674]
